Pathway: Carbapenem biosynthesis - Actinomyces massiliensis
KEGG pathway amas00332
Organism: Actinomyces massiliensis (Prokaryotes > Bacteria > Actinomycetota > Actinomyces)
The steps and any description are KEGG's general ones. This genome's genes are matched to them by orthology.
Class: Metabolism > Biosynthesis of other secondary metabolites

[Reactions]
* L-Glutamate => L-Glutamyl 5-phosphate. ATP + L-Glutamate <=> ADP + L-Glutamyl 5-phosphate (R00239, EC 2.7.2.11). Catalysed by glutamate 5-kinase: proB (QU670_06805).
* L-Glutamyl 5-phosphate => L-Glutamate 5-semialdehyde. L-Glutamate 5-semialdehyde + Orthophosphate + NADP+ <=> L-Glutamyl 5-phosphate + NADPH + H+ (R03313, EC 1.2.1.41). Catalysed by glutamate-5-semialdehyde dehydrogenase: QU670_06820.
